MapMan bin: Nucleotide metabolism > deoxynucleotides > biosynthesis
Species: Ananas comosus
Database: MapMan bin assignment (PLAZA 5.0)
Identifier: 6.3.1
Parent bin: Nucleotide metabolism > deoxynucleotides
Child terms with annotated genes: Nucleotide metabolism > deoxynucleotides > biosynthesis > ribonucleoside-diphosphate reductase heterodimer (4); Nucleotide metabolism > deoxynucleotides > biosynthesis > thymidylate synthase (2)

Nucleotide metabolism > deoxynucleotides > biosynthesis > ribonucleoside-diphosphate reductase heterodimer (4):
- Aco007325
- Aco016069
- Aco028308
- LOC109710947 (ribonucleoside-diphosphate reductase large subunit)

Nucleotide metabolism > deoxynucleotides > biosynthesis > thymidylate synthase (2):
Aco012780, Aco020571
